Organism: Mus musculus (translated from human by orthology)

Regulation collected from pathway and interaction resources:
1. Ube3a (Ubiquitin-protein ligase E3A) inhibits [this gene product] [SIGNOR, Wang; PMID 28559284]
2. Signalling regulators without a cited paper, each activates [this gene product]: Rps6ka2 [Wang]
3. Signalling regulators without a cited paper, each inhibits [this gene product]: Snca [Wang]
4. Binding partners, no direction known: Gtf2f1 [HPRD, SPIKE; PMID 11118325, 16189514]; Ndc80 [HPRD, Lit-BM-17; PMID 9295362]; Ndrg1 [HPRD, SPIKE; PMID 17220478, 17145710]; Polr2m [HPRD, SPIKE; PMID 16169070]; Psma1 [HINT, Macrophage, Wang; PMID 27342858, 27428775, 27791164, 28292943, 28541292, 29636472, 30479383, 32783951, 35271311, 35477760, 15653075, 9620878, 9741626]; Psma2 [Macrophage, Wang; PMID 15653075, 9620878, 9741626]; Psma3 [HINT, Macrophage, Wang; PMID 27342858, 27428775, 27791164, 28292943, 29636472, 30479383, 32783951, 35477760, 15653075, 9620878, 9741626]; Psma4 [HINT, Macrophage, Wang; PMID 27342858, 27428775, 27791164, 28292943, 28541292, 29636472, 30479383, 32783951, 35271311, 35477760, 15653075, 9620878, 9741626]; Psma5 [HINT, Macrophage, Wang; PMID 27342858, 27428775, 27791164, 28292943, 28541292, 29636472, 30479383, 32783951, 35271311, 35477760, 35858375, 15653075, 9620878, 9741626]; Psma7 [HINT, Macrophage, Wang; PMID 27342858, 27428775, 27791164, 28292943, 28541292, 29636472, 30479383, 32783951, 35271311, 35477760, 35858375, 15653075, 9620878, 9741626]; Psmb1 [Macrophage, Wang; PMID 9620878, 9741626]; Psmb10 [Macrophage, Wang; PMID 15653075]; Psmb2 [HINT, Macrophage, Wang; PMID 35271311, 35858375, 9620878, 9741626]; Psmb3 [HINT, Macrophage, Wang; PMID 33961781, 35271311, 15653075, 9620878, 9741626]; Psmb4 [Macrophage, Wang; PMID 15653075, 9620878, 9741626]; Psmb5 [Macrophage, Wang; PMID 9620878, 9741626]; Psmb6 [Macrophage, Wang; PMID 15653075, 9620878, 9741626]; Psmb7 [Macrophage, Wang; PMID 15653075, 9620878, 9741626]; Psmb8 [Macrophage, Wang; PMID 15653075, 9620878, 9741626]; Psmb9 [Macrophage, Wang; PMID 15653075]; Psmc1 [HINT, HPRD, IntAct, Macrophage, SPIKE, Wang; PMID 10625621, 11361004, 19490896, 22901813, 26496610, 27342858, 27428775, 27791164, 28292943, 28541292, 28689658, 29636472, 30217970, 30479383, 32783951, 33961781, 35271311, 35477760, 35858375, 9476896, 16189514]; Psmc3 [HINT, Macrophage, Wang; PMID 22901813, 27342858, 27428775, 27791164, 28292943, 28541292, 28689658, 29636472, 30479383, 32783951, 33961781, 35271311, 35477760, 35858375, 9476896]; Psmc4 [HINT, HPRD, IntAct, Macrophage, SPIKE, Wang; PMID 11361004, 17353931, 22901813, 27342858, 27428775, 27791164, 28292943, 28541292, 29636472, 30479383, 32783951, 33961781, 35271311, 35477760, 35858375, 9476896, 16189514]; Psmc5 [HINT, IntAct, Macrophage, SPIKE, Wang; PMID 16763564, 19490896, 22901813, 27342858, 28292943, 30479383, 32783951, 33961781, 35271311, 35477760, 9476896]; Psmc6 [HINT, Macrophage, Wang; PMID 19490896, 22901813, 27342858, 27428775, 27791164, 28292943, 28541292, 29636472, 30479383, 35271311, 35477760, 35858375, 9476896]; Psmd1 [HINT, Macrophage, Wang; PMID 28292943, 33961781, 35271311, 35477760, 9476896]; Psmd10 [HINT, IntAct, SPIKE, Wang; PMID 17353931, 19490896, 33961781, 35271311, 17145710]; Psmd11 [Macrophage, Wang; PMID 9476896]; Psmd12 [HINT, Wang; PMID 33961781, 35271311]; Psmd13 [HINT, IntAct, Macrophage, SPIKE, Wang; PMID 17353931, 33961781, 35271311, 9476896]
5. Binding partners, no direction known: Psmd14 [HINT, Wang; PMID 19615732, 26496610, 27791164, 29636472, 30479383, 35477760, 35858375]; Psmd2 [HINT, HPRD, HuRI, IntAct, Macrophage, SPIKE, Wang; PMID 10625621, 22901813, 27428775, 27791164, 28292943, 29636472, 30479383, 32783951, 33961781, 35271311, 35477760, 35858375, 32296183, 9476896, 16189514]; Psmd3 [Macrophage, Wang; PMID 9476896]; Psmd4 [HINT, IntAct, Macrophage, SPIKE, Wang; PMID 16990800, 24429290, 33961781, 35271311, 9476896]; Psmd5 [HINT, HPRD, HuRI, IntAct, Macrophage, SPIKE, Wang; PMID 10625621, 19490896, 30217970, 33961781, 16189514, 21516116, 25416956, 27107012, 31515488, 32296183, 9476896]; Psmd6 [HINT, Macrophage, SPIKE, Wang; PMID 17353931, 35271311, 9476896, 17145710]; Psmd7 [HINT, Macrophage, Wang; PMID 19615732, 33961781, 9476896]; Psmd8 [Macrophage, Wang; PMID 9476896]; Rad23a [DOMINO, SPIKE; PMID 16712842]; Rad23b [DOMINO, HINT, SPIKE, Wang; PMID 16712842, 28539385, 35271311, 9490418]; Sem1 [HINT, Wang; PMID 24811749, 35271311]; Skil [HPRD, SPIKE; PMID 15231748]; Tbp [HPRD, SPIKE; PMID 11118327, 16713569]; Traf6 [CancerCellMap, HPRD, InnateDB, NetPath, SPIKE, Wang; PMID 14743216, 17145710]; Uchl5 [HINT, Wang; PMID 18922472, 19490896, 19615732, 33961781, 35271311]

Target: Psmc2
Identifier: P46471
Protein name: 26S proteasome regulatory subunit 7